Organism: Pseudochelatococcus contaminans. Proteins placed by automatic annotation (unreviewed entries).

Sub-pathway: glutathione from L-cysteine and L-glutamate
Step 2 of 2: glutathione synthase (EC 6.3.2.3). Genes: gshB (FHS81_000166, A0A7W5Z1G0), gshB (FHS81_001801, A0A7W5Z457)
  gamma-L-glutamyl-L-cysteine + glycine + ATP = glutathione + ADP + phosphate + H(+) [RHEA:13557]

Pathway: glutathione biosynthesis (sulfur metabolism) in Pseudochelatococcus contaminans.
